Organism: Thiomicrorhabdus xiamenensis. Proteins placed by automatic annotation (unreviewed entries).

Member: tRNA (guanine(46)-N(7))-methyltransferase (EC 2.1.1.33). Genes: trmB (HQN79_11195, A0A7D4P079)
  guanosine(46) in tRNA + S-adenosyl-L-methionine = N(7)-methylguanosine(46) in tRNA + S-adenosyl-L-homocysteine [RHEA:42708]

Pathway: N(7)-methylguanine-tRNA biosynthesis (trna modification) in Thiomicrorhabdus xiamenensis.
